Organism: Camptotheca acuminata
Source: CacuminataCyc enzyme list, placed on PMN pathways by enzyme name (computationally predicted pathway/genome database)

Steps:
1. methylglyoxal + glutathione => (R)-S-lactoylglutathione (EC 4.4.1.5)
   enzyme: glyoxalase I, encoded by CACGENE12076, CACGENE16568, CACGENE17859, CACGENE01616, CACGENE02241, CACGENE02400, CACGENE02884, CACGENE03485, CACGENE03868, CACGENE23951, CACGENE06926
   follows step 2
2. (R)-S-lactoylglutathione + H2O => H+ + glutathione + (R)-lactate (EC 3.1.2.6)
   enzyme: Hydroxyacylglutathione hydrolase, encoded by CACGENE12553, CACGENE15927, CACGENE17159, CACGENE24785
3. a ubiquinone + (R)-lactate [in] => a ubiquinol + pyruvate [in] (EC 1.1.5.12; location: inner membrane (sensu Gram-negative Bacteria))
   enzyme: D-lactate dehydrogenase (quionone), encoded by CACGENE11279, CACGENE04973

Genes (17): CACGENE12076, CACGENE16568, CACGENE17859, CACGENE01616, CACGENE02241, CACGENE02400, CACGENE02884, CACGENE03485, CACGENE03868, CACGENE23951, CACGENE06926, CACGENE12553, CACGENE15927, CACGENE17159, CACGENE24785, CACGENE11279, CACGENE04973

This is the pathway methylglyoxal degradation I

Identifier: PWY-5386
Pathway class: Methylglyoxal Detoxification
Linked pathways: pyruvate -> pyruvate decarboxylation to acetyl CoA; methylglyoxal -> L-threonine degradation III (to methylglyoxal)
Evidence in the reference record: experimental

Summary (from the reference record of this pathway):
General Information: The glyoxalase system consists of two enzymes, lactoylglutathione lyase (glyoxalase I, EC 4.4.1.5) and hydroxyacylglutathione hydrolase (glyoxalase II, EC 3.1.2.6) that act coordinately to convert a variety of α-keto aldehydes into hydroxyacids in the presence of glutathione. Glyoxalase I, a Zn(II) or Ni(II) metalloprotein, is capable of forming (2-hydroxyacyl)-glutathione from a variety of α-ketoaldehydes in the presence of glutathione. These glutathione thiolesters are then hydrolyzed by glyoxalase II to form free hydroxyacids and simultaneously regenerate glutathione. The glyoxalase system has been found in all organisms studied to date; however, its exact role in the cell has still not been clearly defined. Although glyoxalase I and II can utilize a number of 2-oxoaldehydes, the primary physiological substrate of the glyoxalase system appears to be methylglyoxal (MG), a cytotoxic compound formed primarily as a byproduct of carbohydrate and lipid metabolism [PMID 2021650, 7213621, 8805566]. MG is both mutagenic and cytotoxic: it reacts with DNA to form modified guanylate residues and interstrand crosslinks; MG also reacts with proteins to form glycosylamine derivatives of arginine and lysine and hemithioacetals with cysteines. Therefore it has been postulated that one of the main roles of the glyoxalase system is the glutathione-based detoxification of MG.
